Vitamins and Cofactor Biosynthesis in Lyngbya aestuarii BL J
Subsystem of EMBL GEMs Lyngbya aestuarii BL J, a genome-scale metabolic model of Lyngbya aestuarii BL J. It holds 3 reactions and 3 genes.
The model file names no subsystems; reactions are grouped by the subsystem or pathway that their identifiers have in BiGG, VMH, KEGG or MetaCyc, so a group may be only a fragment of its pathway.

1. Oxygen Independent coproporphyrinogen-III oxidase
   2 S-Adenosyl-L-methionine + Coproporphyrinogen III + 2 Nicotinamide adenine dinucleotide phosphate - reduced + 2 Ferredoxin (oxidized form 4:2) → 2 CO2 + 2 5'-Deoxyadenosine + 2 H+ + 2 L-Methionine + 2 Nicotinamide adenine dinucleotide phosphate + Protoporphyrinogen IX + 2 Ferredoxin (reduced form 4:2)  (cytosol)
   Genes: WP_023064345.1

2. 5,10-methylenetetrahydrofolate reductase (FADH2), EC 1.7.99.5
   Flavin adenine dinucleotide reduced + H+ + 5,10-Methylenetetrahydrofolate → 5-Methyltetrahydrofolate + Flavin adenine dinucleotide oxidized  (cytosol)
   Genes: WP_023065921.1

3. Phosphopantothenate-cysteine ligase, EC 6.3.2.5
   D-4'-Phosphopantothenate + CTP + L-Cysteine → N-((R)-4-Phosphopantothenoyl)-L-cysteine + CDP + H+ + Phosphate  (cytosol)
   Genes: WP_023068342.1